Pyridoxine 5'-phosphate biosynthesis in Bradyrhizobium forestalis

Class: Cofactor biosynthesis. Proteins placed by automatic annotation (unreviewed entries).

Sub-pathway: pyridoxine 5'-phosphate from D-erythrose 4-phosphate
Step 4 of 5: 4-hydroxythreonine-4-phosphate dehydrogenase (EC 1.1.1.262). Genes: pdxA (CVM73_23475, A0A2M8R4T5)
  4-(phosphooxy)-L-threonine + NAD(+) = 3-amino-2-oxopropyl phosphate + CO2 + NADH [RHEA:32275]
Step 5 of 5: pyridoxine 5'-phosphate synthase (EC 2.6.99.2). Genes: pdxJ (CVM73_14330, A0A2M8R9E9)
  3-amino-2-oxopropyl phosphate + 1-deoxy-D-xylulose 5-phosphate = pyridoxine 5'-phosphate + phosphate + 2 H2O + H(+) [RHEA:15265]
